Chorismate biosynthesis in Geomicrobium halophilum

Class: Metabolic intermediate biosynthesis. Proteins placed by automatic annotation (unreviewed entries).

Sub-pathway: chorismate from D-erythrose 4-phosphate and phosphoenolpyruvate
Step 2 of 7: 3-dehydroquinate synthase (EC 4.2.3.4). Genes: aroB (HNR44_000987, A0A841Q0M7)
  7-phospho-2-dehydro-3-deoxy-D-arabino-heptonate = 3-dehydroquinate + phosphate [RHEA:21968]
Step 3 of 7: 3-dehydroquinate dehydratase (EC 4.2.1.10). Genes: aroD (HNR44_002498, A0A841Q085)
  3-dehydroquinate = 3-dehydroshikimate + H2O [RHEA:21096]
Step 4 of 7: shikimate dehydrogenase (NADP(+)) (EC 1.1.1.25). Genes: aroE (HNR44_000751, A0A841PXF9)
  shikimate + NADP(+) = 3-dehydroshikimate + NADPH + H(+) [RHEA:17737]
Step 5 of 7: shikimate kinase (EC 2.7.1.71). Genes: aroK (HNR44_002505, A0A841PZZ2)
  shikimate + ATP = 3-phosphoshikimate + ADP + H(+) [RHEA:13121]
Step 6 of 7: 3-phosphoshikimate 1-carboxyvinyltransferase (EC 2.5.1.19). Genes: aroA (HNR44_000997, A0A841Q0N1)
  3-phosphoshikimate + phosphoenolpyruvate = 5-O-(1-carboxyvinyl)-3-phosphoshikimate + phosphate [RHEA:21256]
Step 7 of 7: chorismate synthase (EC 4.2.3.5). Genes: aroC (HNR44_000986, A0A841PJI8)
  5-O-(1-carboxyvinyl)-3-phosphoshikimate = chorismate + phosphate [RHEA:21020]
